Organism: Pisum sativum
Source: MapMan bin assignment (PLAZA 5.0)

Methylcytosine-specific glycosylase (4):
Psat3g035920 Psat5g254920 Psat6g079040 Psat6g177080

Complex (7):
Psat5g246760, Psat7g030440, Psat5g284120, Psat6g033160, Psat5g238000, Psat5g284080, Psat0s1377g0240

MapMan bin: Chromatin organisation > DNA methylation > ROS1-mediated DNA demethylation
Identifier: 12.5.3
Parent bin: Chromatin organisation > DNA methylation
Child terms with annotated genes: Chromatin organisation > DNA methylation > ROS1-mediated DNA demethylation > methylcytosine-specific DNA glycosylase (ROS1) (4); Chromatin organisation > DNA methylation > ROS1-mediated DNA demethylation > ROS1-recruitment complex (7)
